MapMan bin: DNA damage response > DNA-protein crosslink (DPC) repair > protein component peptidase (WSS1a)
Species: Eragrostis curvula
Database: MapMan bin assignment (PLAZA 5.0)
Identifier: 14.10.2
Parent bin: DNA damage response > DNA-protein crosslink (DPC) repair

Genes assigned to this bin (1):
- EJB05_45877
